A KEGG organism pathway
Organism: Alysiella filiformis (Prokaryotes > Bacteria > Betaproteobacteria > Alysiella)
Derived from the reference map by orthology, which does not show that the pathway is active here.

## Reactions
- Selenohomocysteine => L-Selenomethionine. Selenohomocysteine + 5-Methyltetrahydropteroyltri-L-glutamate <=> L-Selenomethionine + Tetrahydropteroyltri-L-glutamate (R09365, EC 2.1.1.14). Catalysed by 5-methyltetrahydropteroyltriglutamate--homocysteine methyltransferase: metE (H3L97_03840).
- L-Selenomethionine => Selenomethionyl-tRNA(Met). ATP + L-Selenomethionine + tRNA(Met) <=> AMP + Diphosphate + Selenomethionyl-tRNA(Met) (R04773, EC 6.1.1.10). Catalysed by methionyl-tRNA synthetase: metG (H3L97_04320).
- Selenite => Hydrogen selenide. Hydrogen selenide + 3 NADP+ + 3 H2O <=> Selenite + 3 NADPH + 5 H+ (R03596, EC 1.8.1.9). Catalysed by thioredoxin reductase (NADPH): trxB (H3L97_05845).
- Methylselenic acid => Methaneselenol. 2 NADPH + 2 H+ + Methylselenic acid <=> 2 NADP+ + 2 H2O + Methaneselenol (R09372, EC 1.8.1.9). Catalysed by thioredoxin reductase (NADPH): trxB.

The pathway described above: Selenocompound metabolism - Alysiella filiformis
KEGG pathway aff00450
Class: Metabolism > Metabolism of other amino acids
